# Folate transport and metabolism - Acidaminococcus timonensis
KEGG pathway atio04981
Organism: Acidaminococcus timonensis (Prokaryotes > Bacteria > other Bacillota > Acidaminococcus)
Projected from a reference pathway through KEGG orthologs, so not all of it need apply to this organism.
Only part of this genome's gene assignments is listed here.
Class: Organismal Systems > Digestive system

Genes:
* mmuM (ACFWTX_09415): homocysteine S-methyltransferase [K00547; EC 2.1.1.10]
